Organism: Pedococcus badiiscoriae. Proteins placed by automatic annotation (unreviewed entries).

Member: beta-ketoacyl-[acyl-carrier-protein] synthase III (EC 2.3.1.180). Genes: fabH (BJ986_002665, A0A852WGR3)
  malonyl-[ACP] + acetyl-CoA + H(+) = 3-oxobutanoyl-[ACP] + CO2 + CoA [RHEA:12080]
Member: 3-oxoacyl-[acyl-carrier-protein] reductase (EC 1.1.1.100). Genes: BJ986_002916 (A0A852WI27)
  a (3R)-hydroxyacyl-[ACP] + NADP(+) = a 3-oxoacyl-[ACP] + NADPH + H(+) [RHEA:17397]
Member: beta-ketoacyl-[acyl-carrier-protein] synthase I (EC 2.3.1.41); beta-ketoacyl-[acyl-carrier-protein] synthase II (EC 2.3.1.179). Genes: BJ986_002663 (A0A852WS95)
  a fatty acyl-[ACP] + malonyl-[ACP] + H(+) = a 3-oxoacyl-[ACP] + holo-[ACP] + CO2 [RHEA:22836]
  (9Z)-hexadecenoyl-[ACP] + malonyl-[ACP] + H(+) = 3-oxo-(11Z)-octadecenoyl-[ACP] + holo-[ACP] + CO2 [RHEA:55040]
Other members. Genes: acpP (BJ986_002664, A0A852WG27)

Pathway: fatty acid biosynthesis (lipid metabolism) in Pedococcus badiiscoriae.
